Flagellar assembly - Chromohalobacter canadensis
KEGG pathway ccag02040
Organism: Chromohalobacter canadensis (Prokaryotes > Bacteria > other Gammaproteobacteria > Chromohalobacter)
The steps and any description are KEGG's general ones. This genome's genes are matched to them by orthology.
Only part of this genome's gene assignments is listed here.
Class: Cellular Processes > Cell motility

[Genes]
- flgA (SR908_00780): flagellar basal body P-ring formation protein FlgA [K02386]
- flgB (SR908_00775): flagellar basal-body rod protein FlgB [K02387]
- flgC (SR908_00770): flagellar basal-body rod protein FlgC [K02388]
- SR908_00765: flagellar hook assembly protein FlgD [K02389]
- flgG (SR908_00750): flagellar basal-body rod protein FlgG [K02392]
- SR908_00745: flagellar basal body L-ring protein FlgH [K02393]
- flgJ (SR908_00735): peptidoglycan hydrolase FlgJ [K02395]
- flgK (SR908_00730): flagellar hook-associated protein 1 [K02396]
- flgL (SR908_00725): flagellar hook-associated protein 3 FlgL [K02397]
- flgM (SR908_00785): negative regulator of flagellin synthesis FlgM [K02398]
- flgN (SR908_00790): flagellar biosynthesis protein FlgN [K02399]
- flhA (SR908_00980): flagellar biosynthesis protein FlhA [K02400]
- flhB (SR908_00985): flagellar biosynthesis protein FlhB [K02401]
- flhC (SR908_01040): flagellar transcriptional activator FlhC [K02402]
- flhD (SR908_01045): flagellar transcriptional activator FlhD [K02403]
- fliD (SR908_01070): flagellar hook-associated protein 2 [K02407]
- fliD (SR908_10020): flagellar hook-associated protein 2 [K02407]
- fliE (SR908_00655): flagellar hook-basal body complex protein FliE [K02408]
- fliF (SR908_00660): flagellar M-ring protein FliF [K02409]
- fliG (SR908_00665): flagellar motor switch protein FliG [K02410]
- fliI (SR908_00675): flagellar protein export ATPase FliI [K02412; EC 7.4.2.8]
- fliJ (SR908_00680): flagellar protein FliJ [K02413]
- fliL (SR908_00690): flagellar protein FliL [K02415]
- fliM (SR908_00695): flagellar motor switch protein FliM [K02416]
- fliN (SR908_00700): flagellar motor switch protein FliN [K02417]
- fliO (SR908_00705): flagellar protein FliO/FliZ [K02418]
- fliP (SR908_00710): flagellar biosynthesis protein FliP [K02419]
- fliQ (SR908_00715): flagellar biosynthesis protein FliQ [K02420]
- fliR (SR908_00720): flagellar biosynthesis protein FliR [K02421]
- fliS (SR908_01065): flagellar secretion chaperone FliS [K02422]
- fliT (SR908_01060): flagellar protein FliT [K02423]
- rpoD (SR908_12375): RNA polymerase primary sigma factor [K03086]
